Protein modification > phosphorylation > protein serine/threonine phosphatase superfamily > PPP Fe-Zn-dependent phosphatase families > Shewanella-like phosphatase (SLP)
Saccharum spontaneum, MapMan bin assignment (PLAZA 5.0)

Identifier: 18.4.25.1.8
Parent bin: Protein modification > phosphorylation > protein serine/threonine phosphatase superfamily > PPP Fe-Zn-dependent phosphatase families

Genes assigned to this bin (7):
Sspon.01G0017370-1A, Sspon.01G0042620-1B, Sspon.01G0042620-2C, Sspon.01G0042620-3D, Sspon.05G0017110-1A, Sspon.05G0017110-2C, Sspon.05G0017110-3D
